Gut microbiome atlas model msp_0773: Tryptophan metabolism
Organism: unclassified Clostridiales Family XIII. Incertae Sedis (metagenomic species pangenome msp_0773)
7 reactions.
The model file names no subsystems; reactions are grouped by the subsystem or pathway that their identifiers have in BiGG, VMH, KEGG or MetaCyc, so a group may be only a fragment of its pathway.

1. L-Tryptophan:oxygen 2-oxidoreductase(decarboxylating), EC 1.13.12.3
   O2 + L-Tryptophan → H2O + CO2 + Indole-3-acetamide  (cytosol)

2. Indole-3-acetamide amidohydrolase, EC 3.5.1.4
   H2O + Indole-3-acetamide → NH3 + Indoleacetate  (cytosol)

3. N-Formylanthranilate amidohydrolase, EC 3.5.1.9
   H2O + Formylanthranilate ⇌ Formate + H+ + Anthranilate  (cytosol)

4. N-Formyl-L-kynurenine amidohydrolase, EC 3.5.1.9
   H2O + N-Formylkynurenine ⇌ Formate + H+ + L-Kynurenine  (cytosol)

5. Aryl-formylamine amidohydrolase, EC 3.5.1.9
   H2O + 5-Hydroxy-N-formylkynurenine ⇌ Formate + H+ + 5-Hydroxykynurenine  (cytosol)

6. Indole-3-acetaldehyde:NAD+ oxidoreductase, EC 1.2.1.3
   H2O + NAD + Indoleacetaldehyde → NADH + 2 H+ + Indoleacetate  (cytosol)

7. 5-Hydroxyindoleacetaldehyde:NAD+ oxidoreductase, EC 1.2.1.3
   H2O + NAD + 5-Hydroxyindoleacetaldehyde → NADH + 2 H+ + 5-Hydroxyindoleacetate  (cytosol)